L-tryptophan degradation via kynurenine pathway in Lentibacillus salicampi

Class: Amino-acid degradation. Proteins placed by automatic annotation (unreviewed entries).

Sub-pathway: L-kynurenine from L-tryptophan
Step 1 of 2: tryptophan 2,3-dioxygenase (EC 1.13.11.11). Genes: kynA (E4U82_15165, A0A4Y9A9S8)
  L-tryptophan + O2 = N-formyl-L-kynurenine [RHEA:24536]
Step 2 of 2: arylformamidase (EC 3.5.1.9). Genes: kynB (E4U82_15170, A0A4Y9A7Z0)
  N-formyl-L-kynurenine + H2O = L-kynurenine + formate + H(+) [RHEA:13009]
